Nitrotoluene degradation - Aristophania vespae
KEGG pathway bomb00633
Organism: Aristophania vespae (Prokaryotes > Bacteria > Alphaproteobacteria > Aristophania)
Projected from a reference pathway through KEGG orthologs, so not all of it need apply to this organism.
Class: Metabolism > Xenobiotics biodegradation and metabolism

Reactions
- Trinitrotoluene => 4-Hydroxylamino-2,6-dinitrotoluene. Trinitrotoluene + 2 NADPH + 2 H+ <=> 4-Hydroxylamino-2,6-dinitrotoluene + 2 NADP+ + H2O (R08014, EC 1.-.-.-). Catalysed by nitroreductase / dihydropteridine reductase: nfsB (GT348_05540); N-ethylmaleimide reductase: GT348_01450.
- Trinitrotoluene => 4-Hydroxylamino-2,6-dinitrotoluene. Trinitrotoluene + 2 NADH + 2 H+ <=> 4-Hydroxylamino-2,6-dinitrotoluene + 2 NAD+ + H2O (R08017, EC 1.-.-.-). Catalysed by nitroreductase / dihydropteridine reductase: nfsB; N-ethylmaleimide reductase: GT348_01450.
- Trinitrotoluene => 2-Hydroxylamino-4,6-dinitrotoluene. Trinitrotoluene + 2 NADH + 2 H+ <=> 2-Hydroxylamino-4,6-dinitrotoluene + 2 NAD+ + H2O (R08042, EC 1.-.-.-). Catalysed by nitroreductase / dihydropteridine reductase: nfsB; N-ethylmaleimide reductase: GT348_01450.
